Motor proteins - Danio aesculapii (panther danio)
KEGG pathway daes04814
Organism: Danio aesculapii (panther danio) (Eukaryotes > Animals > Fishes > Cypriniformes)
Genes are placed on KEGG's reference pathway by orthology. The organism may not use every step.
Only part of this genome's gene assignments is listed here.
Class: Cellular Processes > Cell motility

Genes:
actb2 (130221468): actin beta/gamma 1 [K05692]
actb1 (130232708): actin beta/gamma 1 [K05692]
myl1 (130235224): myosin light chain 1 [K05738]
tubb6 (130218507): tubulin beta [K07375]
tubb4bl (130221624): tubulin beta [K07375]
zgc:65894 (130223112): tubulin beta [K07375]
tubb4ba (130229303): tubulin beta [K07375]
tubb1 (130231097): tubulin beta [K07375]
tubb2b (130234307): tubulin beta [K07375]
tubb2 (130239466): tubulin beta [K07375]
tubb4bb (130240298): tubulin beta [K07375]
tubb5 (130243174): tubulin beta [K07375]
myo3b (130234504): myosin III [K08834; EC 2.7.11.1]
tpm3 (130246537): tropomyosin 3 [K09290]
myl2a (130228389): myosin regulatory light chain 2 [K10351]
myl2b (130233885): myosin regulatory light chain 2 [K10351]
130220722: myosin heavy chain 9/10/11/14 [K10352]
myh10 (130230421): myosin heavy chain 9/10/11/14 [K10352]
myh9a (130230457): myosin heavy chain 9/10/11/14 [K10352]
myh11a (130230475): myosin heavy chain 9/10/11/14 [K10352]
myo5b (130215280): myosin V [K10357]
130216287: myosin V [K10357]
myo5c (130219252): myosin V [K10357]
myo5ab (130219325): myosin V [K10357]
myo5aa (130245395): myosin V [K10357]
myo6a (130213834): myosin VI [K10358]
myo6b (130244336): myosin VI [K10358]
myo7ab (130214516): myosin VIIa [K10359]
myo7aa (130245843): myosin VIIa [K10359]
130238098: myosin XV [K10361]
130235867: myosin XVIII [K10362]
myo18aa (130236486): myosin XVIII [K10362]
myo18ab (130241514): myosin XVIII [K10362]
capza1a (130231067): F-actin-capping protein subunit alpha [K10364]
capza1b (130233454): F-actin-capping protein subunit alpha [K10364]
capzb (130215554): F-actin-capping protein subunit beta [K10365]
tnni1a (130216827): troponin I, slow skeletal muscle [K10371]
130219026: troponin I, slow skeletal muscle [K10371]
tnni4b.1 (130219607): troponin I, slow skeletal muscle [K10371]
tnni4b.2 (130219726): troponin I, slow skeletal muscle [K10371]
tnni1d (130222902): troponin I, slow skeletal muscle [K10371]
tnni4a (130223547): troponin I, slow skeletal muscle [K10371]
tnni1b (130231268): troponin I, slow skeletal muscle [K10371]
tnni1c (130245356): troponin I, slow skeletal muscle [K10371]
tnnt1 (130221269): troponin T, slow skeletal muscle [K10372]
tpm4b (130214280): tropomyosin 4 [K10375]
tpm4a (130215570): tropomyosin 4 [K10375]
tubg1 (130221424): tubulin gamma [K10389]
kif1b (130216974): kinesin family member 1 [K10392]
si:ch73-375g18.1 (130217158): kinesin family member 1 [K10392]
kif1ca (130229817): kinesin family member 1 [K10392]
kif1aa (130230766): kinesin family member 1 [K10392]
kif1ab (130242964): kinesin family member 1 [K10392]
kif3a (130240780): kinesin family member 3A [K10394]
kif4 (130214829): kinesin family member 4 [K10395]
kif5ab (130231195): kinesin family member 5 (plus-end-directed kinesin ATPase) [K10396; EC 5.6.1.3]
kif5aa (130234444): kinesin family member 5 (plus-end-directed kinesin ATPase) [K10396; EC 5.6.1.3]
kif5c (130235416): kinesin family member 5 (plus-end-directed kinesin ATPase) [K10396; EC 5.6.1.3]
kif5bb (130238263): kinesin family member 5 (plus-end-directed kinesin ATPase) [K10396; EC 5.6.1.3]
kif5ba (130247002): kinesin family member 5 (plus-end-directed kinesin ATPase) [K10396; EC 5.6.1.3]
kif15 (130219850): kinesin family member 15 [K10400]
kif18a (130232017): kinesin family member 18A [K10401]
kif22 (130238800): kinesin family member 22 [K10403]
kif26ba (130244078): kinesin family member 26 [K10404]
kif26ab (130244278): kinesin family member 26 [K10404]
kif26bb (130247379): kinesin family member 26 [K10404]
kif26aa (130247553): kinesin family member 26 [K10404]
si:ch211-257p13.3 (130243299): kinesin family member C2/C3 [K10406]
kifc3 (130245396): kinesin family member C2/C3 [K10406]
130215712: kinesin light chain [K10407]
klc2 (130231613): kinesin light chain [K10407]
klc3 (130241885): kinesin light chain [K10407]
dnah12 (130217392): dynein axonemal heavy chain [K10408]
dnah5l (130218608): dynein axonemal heavy chain [K10408]
dnah3 (130218931): dynein axonemal heavy chain [K10408]
dnah10 (130228349): dynein axonemal heavy chain [K10408]
dnah9l (130230371): dynein axonemal heavy chain [K10408]
dnah6 (130230836): dynein axonemal heavy chain [K10408]
dnah2 (130231807): dynein axonemal heavy chain [K10408]
dnah7 (130234959): dynein axonemal heavy chain [K10408]
dnah1 (130237608): dynein axonemal heavy chain [K10408]
si:dkey-233k19.3 (130243144): dynein axonemal heavy chain [K10408]
dnah5 (130243808): dynein axonemal heavy chain [K10408]
dnal1 (130244581): dynein axonemal light chain 1 [K10411]
dync1i2b (130230399): dynein cytoplasmic 1 intermediate chain [K10415]
dync1i2a (130234472): dynein cytoplasmic 1 intermediate chain [K10415]
dync1i1 (130242922): dynein cytoplasmic 1 intermediate chain [K10415]
dync1i1a (130247004): dynein cytoplasmic 1 intermediate chain [K10415]
dynll2b (130214725): dynein light chain LC8-type [K10418]
dynll2a (130241638): dynein light chain LC8-type [K10418]
dynlrb2 (130219617): dynein light chain roadblock-type [K10419]
dynlrb1 (130237301): dynein light chain roadblock-type [K10419]
dynlt1b (130222619): dynein light chain Tctex-type 1/3 [K10420]
130223563: dynein light chain Tctex-type 1/3 [K10420]
dynlt3 (130237734): dynein light chain Tctex-type 1/3 [K10420]
130244534: dynein light chain Tctex-type 1/3 [K10420]
dctn3 (130243764): dynactin 3 [K10425]
dctn4 (130240623): dynactin 4 [K10426]
dctn5 (130221379): dynactin 5 [K10427]
dnai2b (130238731): dynein axonemal intermediate chain 2 [K11143]
dnai2a (130238784): dynein axonemal intermediate chain 2 [K11143]
cenpe (130233841): centromeric protein E [K11498]
tnnc2.1 (130217515): troponin C, skeletal muscle [K12042]
tnnc2.2 (130217516): troponin C, skeletal muscle [K12042]
tnni2a.4 (130219179): troponin I, fast skeletal muscle [K12043]
tnni2a.2 (130219180): troponin I, fast skeletal muscle [K12043]
tnni2a.1 (130219181): troponin I, fast skeletal muscle [K12043]
tnni2a.3 (130219182): troponin I, fast skeletal muscle [K12043]
tnni2b.2 (130232149): troponin I, fast skeletal muscle [K12043]
tnni2b.1 (130232150): troponin I, fast skeletal muscle [K12043]
tnnt2a (130216825): troponin T, cardiac muscle [K12045]
tnnt2d (130219083): troponin T, cardiac muscle [K12045]
tnnt2c (130223133): troponin T, cardiac muscle [K12045]
tnnt2e (130223283): troponin T, cardiac muscle [K12045]
tnnt2b (130231267): troponin T, cardiac muscle [K12045]
acte1 (130219716): actin, alpha cardiac muscle [K12314]
actc1b (130244355): actin, alpha cardiac muscle [K12314]
actc1a (130247758): actin, alpha cardiac muscle [K12314]
actc2 (130248016): actin, alpha cardiac muscle [K12314]
myl4 (130218444): myosin light chain 4 [K12750]
cmlc1 (130228653): myosin light chain 4 [K12750]
zgc:163073 (130238736): myosin light chain 4 [K12750]
zgc:153867 (130216762): myosin light chain 6 [K12751]
myl6 (130230911): myosin light chain 6 [K12751]
myl7 (130233361): myosin regulatory light chain 7 [K12754]
myl10 (130236410): myosin regulatory light chain 10 [K12756]
myl12.1 (130232503): myosin regulatory light chain 12 [K12757]
myl12.2 (130244590): myosin regulatory light chain 12 [K12757]
mylpfa (130221309): fast skeletal myosin light chain 2 [K12758]
mylpfb (130238208): fast skeletal myosin light chain 2 [K12758]
actr1b (130235807): centractin [K16575]
actr10 (130247559): actin-related protein 10 [K16576]
kif23 (130245809): kinesin family member 23 [K17387]
myo16 (130234524): myosin XVI [K17481]
kif13a (130243786): kinesin family member 13 [K17914]
kif13ba (130244861): kinesin family member 13 [K17914]
kif13bb (130247471): kinesin family member 13 [K17914]
kif14 (130216455): kinesin family member 14 [K17915]
kif25 (130213658): kinesin family member 25 [K18627]
kif7 (130231682): kinesin family member 7 [K18806]
kif3b (130217082): kinesin family member 3B [K20196]
kif3cb (130245099): kinesin family member 3C [K20197]
130247456: kinesin family member 3C [K20197]
myo7ba (130230752): myosin VIIb [K21868]
myo7bb (130243029): myosin VIIb [K21868]
kif21a (130219151): kinesin family member 21 [K24185]
kif21b (130237331): kinesin family member 21 [K24185]
130216311: myosin heavy chain 1/2/3/4/8/13/7B/15 [K24220]
130216312: myosin heavy chain 1/2/3/4/8/13/7B/15 [K24220]
myh7bb (130216964): myosin heavy chain 1/2/3/4/8/13/7B/15 [K24220]
myhz1.2 (130229276): myosin heavy chain 1/2/3/4/8/13/7B/15 [K24220]
myhz1.1 (130229277): myosin heavy chain 1/2/3/4/8/13/7B/15 [K24220]
130229278: myosin heavy chain 1/2/3/4/8/13/7B/15 [K24220]
130229279: myosin heavy chain 1/2/3/4/8/13/7B/15 [K24220]
myhc4 (130229280): myosin heavy chain 1/2/3/4/8/13/7B/15 [K24220]
myhz2 (130229281): myosin heavy chain 1/2/3/4/8/13/7B/15 [K24220]
myhb (130230949): myosin heavy chain 1/2/3/4/8/13/7B/15 [K24220]
myh7ba (130236947): myosin heavy chain 1/2/3/4/8/13/7B/15 [K24220]
dnai3 (130217445): dynein axonemal intermediate chain 3 [K24722]
dnai4 (130230133): dynein axonemal intermediate chain 4 [K24723]
kifap3a (130213843): kinesin-associated protein 3 [K25388]
kifap3b (130243171): kinesin-associated protein 3 [K25388]
130236542: dynein light chain Tctex-type 4 [K25420]
dynlt5 (130220087): dynein light chain Tctex-type 5 [K25421]
130228797: myosin XIX [K25838]
si:dkey-26i13.8 (130217627): kinesin family member 19 [K26157]
kif19 (130238929): kinesin family member 19 [K26157]
